Organism: Gossypium hirsutum
Source: MapMan bin assignment (PLAZA 5.0)

Genes assigned to this bin (8):
Gohir.A05G069200, Gohir.A09G106500, Gohir.A11G307400, Gohir.A13G035300, Gohir.D05G072100, Gohir.D09G103200, Gohir.D11G322900, Gohir.D13G033700

MapMan bin: Nutrient uptake > metal homeostasis > copper > regulation > bHLH-Ib-class iron/copper homeostasis regulator
Identifier: 25.4.3.1.3
Parent bin: Nutrient uptake > metal homeostasis > copper > regulation
